Pathway: Sulfur relay system - Drosophila hydei
KEGG pathway dhe04122
Organism: Drosophila hydei (Eukaryotes > Animals > Insects > Diptera)
Derived from the reference map by orthology, which does not show that the pathway is active here.
Class: Genetic Information Processing > Folding, sorting and degradation

Ubiquitin and ubiquitin-like proteins (Ubls) are signalling messengers that control many cellular functions, such as cell proliferation, apoptosis, and DNA repair. It is suggested that Ub-protein modification evolved from prokaryotic sulfurtransfer systems. Molybdenum cofactor (Moco) and thiamin are sulfur-containing cofactors whose biosynthesis includes a key sulfur transfer step that uses unique sulfur carrier proteins, MoaD and ThiS. Ubiquitin, MoaD, and ThiS are all structurally related proteins whose C-termini are activated through adenylation by homologous E1-like enzymes. s2T biosynthesis may share similar chemistry with Moco and thiamin synthesis. In Saccharomyces cerevisiae, Urm1 and Uba4 function as part of a ubl protein conjugation system, though they have sequence homology to bacterial sulfur-transfer enzymes and the ability to function in sulfur transfer.

Interactions and regulation (reference wiring, genes placed by orthology):
- Ctu1 activates Ctu2.
- Nfs1 activates Uba4.
- Urm1/111593217 [URM1] activates Uba4.
- Mocs2B/115483697 [MOCS2B] binds Uba4 and Mocs2A.

Genes:
- Nfs1 (111595408): cysteine desulfurase, mitochondrial [K04487; EC 2.8.1.7]
- 111593217: ubiquitin-related modifier 1 homolog [K12161]
- Urm1 (115483480): ubiquitin-related modifier 1 homolog [K12161]
- Uba4 (111603918): adenylyltransferase and sulfurtransferase MOCS3 [K11996; EC 2.7.7.80, 2.8.1.11]
- Ctu1 (111593929): cytoplasmic tRNA 2-thiolation protein 1 [K14168; EC 2.7.7.-]
- Ctu2 (111594777): cytoplasmic tRNA 2-thiolation protein 2 [K14169]
- Mocs2A (111600822): molybdopterin synthase sulfur carrier subunit [K21232]
- Mocs2B (111600821): molybdopterin synthase catalytic subunit isoform X1 [K03635; EC 2.8.1.12]
- 115483697: molybdopterin synthase catalytic subunit-like isoform X1 [K03635; EC 2.8.1.12]
